Methane metabolism in Congzhengia minquanensis
Subsystem of 2763657.3 (emmamglass/ProbioticsAndWomensHealth), a genome-scale metabolic model of Congzhengia minquanensis. It holds 14 reactions and 16 genes.
The model file names no subsystems; reactions are grouped by the subsystem or pathway that their identifiers have in BiGG, VMH, KEGG or MetaCyc, so a group may be only a fragment of its pathway.
Gene identifiers with a prefix, such as ruk:A4V00_16635, appear to be sequence matches in KEGG and can belong to other species.

- Glyceraldehyde3-phosphate + Glycerone-phosphate <-> D-fructose-1,6-bisphosphate in the cytosol. Fructose-Bisphosphate Aldolase, Putative (EC 4.1.2.13), encoded by ruk:A4V00_16635 or cbei:LF65_01619.
- ATP + D-fructose-6-phosphate <-> ADP + H+ + D-fructose-1,6-bisphosphate in the cytosol. Phosphofructokinase (EC 2.7.1.11), encoded by csh:Closa_2274 or cthd:CDO33_05705 or hals:D7D81_14065.
- CO2 + 3 H+ + Reducedferredoxin <-> CO + H2O + Oxidizedferredoxin in the cytosol. carbon-monoxide,water:ferredoxin oxidoreductase (EC 1.2.7.4), encoded by twi:Thewi_0374 or ccel:CCDG5_0793.
- 10-[(2S,3S,4R)-5-{[(1S)-1-carboxylatoethyl phosphonato]oxy}-2,3,4-trihydroxypentyl]-8-hydroxy- 2,4-dioxo-2H,3H,4H,10H-pyrimido[4,5-b]quinolin-3-ide + L-Glutamate + GTP -> Coenzyme F420-1 + Phosphate + GDP + H+ in the cytosol. L-glutamate:coenzyme F420-0 ligase (GDP-forming) (EC 6.3.2.31), encoded by mpy:Mpsy_1814.
- Coenzyme F420-1 + L-Glutamate + GTP -> Coenzyme F420 + Phosphate + GDP + H+ in the cytosol. L-glutamate:coenzyme F420-1 ligase (GDP-forming) (EC 6.3.2.34), encoded by mpy:Mpsy_1814.
- H4MPT + L-Serine <-> 5,10-Methylenetetrahydromethanopterin + H2O + Glycine in the cytosol. 5,10-methylenetetrahydromethanopterin:glycine hydroxymethyltransferase (EC 2.1.2.-, 2.1.2.1), encoded by hsc:HVS_07605.
- S-Formylglutathione + H2O <-> GSH + Formate + H+ in the cytosol. S-FORMYLGLUTATHIONE-HYDROLASE-RXN (EC 3.1.2.12), encoded by mhyd:GTQ55_03810.
- NADP + Formate -> NADPH + CO2 in the cytosol. Formate dehydrogenase (NADP+) (EC 1.17.1.10, 1.2.1.43), encoded by dwd:DSCW_24100.
- CoM-S-S-CoB + Dihydromethanophenazine <-> HTP + Methanophenazine + CoM in the cytosol. Coenzyme B:coenzyme M:methanophenazine oxidoreductase (EC 1.8.98.1), encoded by fpl:Ferp_0942.
- (CH3)3N + CoM <-> (CH3)2NH + Methyl CoM in the cytosol. R09124 (EC 2.1.1.-), encoded by mas:Mahau_2672.
- (CH3)2NH + CoM <-> Methanamine + Methyl CoM in the cytosol. dimethylamine:5-hydroxybenzimidazolylcobamide Co-methyltransferase (EC 2.1.1.249), encoded by mas:Mahau_2672.
- Methanamine + CoM -> NH3 + Methyl CoM in the cytosol. Monomethylamine:5-Hydroxybenzimidazolylcobamide Co-Methyltransferase (EC 2.1.1.248), encoded by mas:Mahau_2672.
- L-Glutamate + Methanamine <-> N-Methyl-L-glutamate + NH3 in the cytosol. Methylamine:L-glutamate N-methyltransferase (EC 2.1.1.21), encoded by mpo:Mpop_1575 or gah:GAH_01669.
- D-arabino-6-Phospho-hex-3-ulose <-> D-fructose-6-phosphate in the cytosol. D-Arabino-Hex-3-Ulose-6-Phosphate Isomerase (EC 5.3.1.27), encoded by mfv:Mfer_1158.

Genes: ruk:A4V00_16635, cbei:LF65_01619, twi:Thewi_0374, ccel:CCDG5_0793, mas:Mahau_2672, csh:Closa_2274, cthd:CDO33_05705, hals:D7D81_14065, mpy:Mpsy_1814, hsc:HVS_07605, dwd:DSCW_24100, mpo:Mpop_1575, gah:GAH_01669, mhyd:GTQ55_03810, fpl:Ferp_0942, mfv:Mfer_1158